Pantothenate and CoA biosynthesis in unclassified Elusimicrobia (metagenomic species pangenome msp_1281)
Subsystem of Gut microbiome atlas model msp_1281, a genome-scale metabolic model of unclassified Elusimicrobia (metagenomic species pangenome msp_1281). It holds 9 reactions.
The model file names no subsystems; reactions are grouped by the subsystem or pathway that their identifiers have in BiGG, VMH, KEGG or MetaCyc, so a group may be only a fragment of its pathway.

- 2 Pyruvate + H+ -> CO2 + ALCTT in the cytosol. 2-Acetolactate pyruvate-lyase (carboxylating) (EC 2.2.1.6, 4.1.3.18), no gene assigned.
- ATP + Pantetheine -> ADP + Phosphopantetheine in the cytosol. ATP:pantothenate 4'-phosphotransferase (EC 2.7.1.33, 2.7.1.34), no gene assigned.
- ATP + Phosphopantetheine <-> PPi + Dephospho-CoA in the cytosol. ATP:pantetheine-4'-phosphate adenylyltransferase (EC 2.7.7.3), no gene assigned.
- ATP + Dephospho-CoA -> ADP + CoA in the cytosol. ATP:dephospho-CoA 3'-phosphotransferase (EC 2.7.1.24), no gene assigned.
- ATP + N-Pantothenoylcysteine <-> ADP + (R)-4'-Phosphopantothenoyl-L-cysteine in the cytosol. ATP:pantothenate 4'-phosphotransferase (EC 2.7.1.33), no gene assigned.
- H+ + (R)-4'-Phosphopantothenoyl-L-cysteine -> CO2 + Phosphopantetheine in the cytosol. N-[(R)-4'-Phosphopantothenoyl]-L-cysteine carboxy-lyase (EC 4.1.1.36), no gene assigned.
- CoA + apo-ACP -> Adenosine 3-5-bisphosphate + ACP in the cytosol. CoA:apo-[acyl-carrier-protein] pantetheinephosphotransferase (EC 2.7.8.7), no gene assigned.
- ATP + PAN -> ADP + 4-phosphopantothenate in the cytosol. ATP:pantothenate 4'-phosphotransferase (EC 2.7.1.33), no gene assigned.
- ATP + L-Cysteine + 4-phosphopantothenate -> PPi + AMP + (R)-4'-Phosphopantothenoyl-L-cysteine in the cytosol. (R)-4'-Phosphopantothenate:L-cysteine ligase (EC 6.3.2.5), no gene assigned.